Acsl5
Organism: Rattus norvegicus (translated from human by orthology)
Evidence: text mining, prediction, high-throughput screens or automatic expansion of pathway diagrams; not curated as such by hand
Identifier: A0A8I6AAN7

Text-mined or predicted regulation:
Erf induces transcription of Acsl5 [ExTRI; PMID 21645149]
Myod1 induces transcription of Acsl5 [GEREDB; PMID 19218499]
Srebf1 (Sterol regulatory element-binding protein 1) induces transcription of Acsl5 [GEREDB; PMID 16198472]
Tcf12 (Transcription factor 12) induces transcription of Acsl5 [ExTRI; PMID 21999571]
Transcription factors without a cited paper, each regulates transcription of Acsl5: A6IHU9, Esr1, Fos, Spi1 [PAZAR, DoRothEA confidence D]; A6JX14, Klf6, Nr1h2, Nr2f6, Zc3h8 [ReMap, DoRothEA confidence D]; A6K7B1, Ep300, Hnf4g [ENCODE-proximal]; Ets1 [ARACNe-GTEx, PAZAR, DoRothEA confidence D]; Gata2, Hnf4a [ENCODE-proximal, PAZAR, DoRothEA confidence D]; Hnf1b [HOCOMOCO, ReMap, DoRothEA confidence C]; Irf1 [ARACNe-GTEx, ReMap, DoRothEA confidence C]